Organism: Streptomyces longwoodensis. Proteins placed by automatic annotation (unreviewed entries).

Other members. Genes: AQJ30_03125 (A0A101R415), AQJ30_05135 (A0A124HRZ3)

Pathway: xylan degradation (glycan degradation) in Streptomyces longwoodensis.
